Organism: Rhizobium altiplani. Proteins placed by automatic annotation (unreviewed entries).

Sub-pathway: glycine from L-threonine
Step 1 of 2: L-threonine 3-dehydrogenase (EC 1.1.1.103). Genes: tdh (AS026_14935, A0A109JD16)
  L-threonine + NAD(+) = (2S)-2-amino-3-oxobutanoate + NADH + H(+) [RHEA:13161]
Step 2 of 2: glycine C-acetyltransferase (EC 2.3.1.29). Genes: kbl (AS026_14940, A0A109JD35)
  glycine + acetyl-CoA = (2S)-2-amino-3-oxobutanoate + CoA [RHEA:20736]

Pathway: L-threonine degradation via oxydo-reductase pathway (amino-acid degradation) in Rhizobium altiplani.
